One subsystem of pAo_draft (panAsp-GEM), a genome-scale metabolic model of Aspergillus oryzae: 18 reactions and 17 genes.

reaction | equation | compartment | EC | gene rule | PMID
Fatty acid synthase | acetyl-CoA + 9 malonyl-CoA + oxygen -> norsolorinic acid | cytoplasm | - | AO090026000009 or AO090026000013 or AO090026000012 | -
Norsolorinic acid reductase | NADPH + norsolorinic acid -> averantin + NADP(+) | cytoplasm | 1.1.1.- | AO090026000011;AO090026000010 or AO090026000020;AO090026000017;AO090026000018;AO090026000019 | -
cytochrome P450 monooxygenase | averantin + NADPH + oxygen -> H2O + 5-hydroxyaverantin + NADP(+) | cytoplasm | 1.14.-.- | AO090026000022;AO090026000021 or AO090026000030 or AO090026000020;AO090026000017;AO090026000018;AO090026000019 | -
Short-chain alcohol dehydrogenases | 5-hydroxyaverantin + NAD(+) + S-adenosyl-L-methionine -> averufin + NADH | cytoplasm | - | AO090026000016 | -
Sterigmatocystin biosynthesis protein stcO | averufin + oxygen -> H2O + versiconal hemiacetal acetate | cytoplasm | - | AO090026000025;AO090026000024;AO090026000023 | -
Sterigmatocystin biosynthesis lipase/esterase STCI | H2O + versiconal hemiacetal acetate -> S-adenosyl-L-methionine + versiconal | cytoplasm | - | AO090026000020;AO090026000017;AO090026000018;AO090026000019 | -
Demethylsterigmatocystin 6-O-methyltransferase | 6-demethylsterigmatocystin + S-adenosyl-L-methionine -> S-adenosyl-L-homocysteine + sterigmatocystin | cytoplasm | 2.1.1.109 | AO090001000024;AO090701000528 | -
Demethylsterigmatocystin 6-O-methyltransferase | S-adenosyl-L-methionine + sterigmatocystin -> 7-O-methylsterigmatocystin + S-adenosyl-L-homocysteine | cytoplasm | 2.1.1.110 | AO090026000026 or AO090026000025;AO090026000024;AO090026000023 | -
O-Methylsterigmatocystin oxidoreductase | NADPH + oxygen + 7-O-methylsterigmatocystin -> aflatoxin B1 + H2O + NADP(+) | cytoplasm | 1.14.1.- | AO090005000071;AO090005000070;AO090005001476 or AO090026000025;AO090026000024;AO090026000023 or AO090026000027 or AO090026000014 or AO090026000015 | -
O-Methylsterigmatocystin oxidoreductase | NADPH + oxygen + 7-O-methylsterigmatocystin -> aflatoxin G1 + H2O + NADP(+) | cytoplasm | 1.14.1.- | AO090005000071;AO090005000070;AO090005001476 or AO090026000025;AO090026000024;AO090026000023 or AO090026000027 or AO090026000014 or AO090026000015 | -
Demethylsterigmatocystin 6-O-methyltransferase | dihydrodemethylsterigmatocystin + S-adenosyl-L-methionine -> dihydrosterigmatocystin + S-adenosyl-L-homocysteine | cytoplasm | 2.1.1.109 | AO090001000024;AO090701000528 | -
Demethylsterigmatocystin 6-O-methyltransferase | dihydrosterigmatocystin + S-adenosyl-L-methionine -> dihydro-O-methylsterigmatocystin + S-adenosyl-L-homocysteine | cytoplasm | 2.1.1.110 | AO090026000026 or AO090026000025;AO090026000024;AO090026000023 | -
O-Methylsterigmatocystin oxidoreductase | dihydro-O-methylsterigmatocystin + NADPH + oxygen -> aflatoxin B2 + H2O + NADP(+) | cytoplasm | 1.14.1.- | AO090005000071;AO090005000070;AO090005001476 or AO090026000025;AO090026000024;AO090026000023 or AO090026000027 or AO090026000014 or AO090026000015 | -
O-Methylsterigmatocystin oxidoreductase | dihydro-O-methylsterigmatocystin + NADPH + oxygen -> aflatoxin G2 + H2O + NADP(+) | cytoplasm | 1.14.1.- | AO090005000071;AO090005000070;AO090005001476 or AO090026000025;AO090026000024;AO090026000023 or AO090026000027 or AO090026000014 or AO090026000015 | -
Versicolorin B synthase | versiconal -> H2O + versicolorin B | cytoplasm | - | AO090026000028 | -
Sterigmatocystin biosynthesis P450 monooxygenase | NAD(+) + versicolorin B -> NADH + versicolorin A | cytoplasm | - | AO090026000029 | -
1,3,6,8-tetrahydroxynaphthalene reductase | NADPH + versicolorin A -> 6-demethylsterigmatocystin + H2O + NADP(+) | cytoplasm | 1.1.-.- | AO090026000022;AO090026000021 or AO090026000020;AO090026000017;AO090026000018;AO090026000019 | -
1,3,6,8-tetrahydroxynaphthalene reductase | NADPH + versicolorin B -> dihydrodemethylsterigmatocystin + H2O + NADP(+) | cytoplasm | 1.1.-.- | AO090026000022;AO090026000021 or AO090026000020;AO090026000017;AO090026000018;AO090026000019 | -

Genes: AO090026000009, AO090026000013, AO090026000012, AO090026000011;AO090026000010, AO090026000020;AO090026000017;AO090026000018;AO090026000019, AO090026000022;AO090026000021, AO090026000030, AO090026000016, AO090026000025;AO090026000024;AO090026000023, AO090026000028, AO090026000029, AO090001000024;AO090701000528, AO090026000026, AO090005000071;AO090005000070;AO090005001476, AO090026000027, AO090026000014, AO090026000015

Subsystem: Sterigmatocystin/Aflatoxin biosynthesis